IMP biosynthesis via de novo pathway in Beauveria brongniartii RCEF 3172

Class: Purine metabolism. Proteins placed by automatic annotation (unreviewed entries).

Sub-pathway: 5-amino-1-(5-phospho-D-ribosyl)imidazole from N(2)-formyl-N(1)-(5-phospho-D-ribosyl)glycinamide
Step 1 of 2: phosphoribosylformylglycinamidine synthase (EC 6.3.5.3). Genes: BBO_01215 (A0A162JZL5)
  N(2)-formyl-N(1)-(5-phospho-beta-D-ribosyl)glycinamide + L-glutamine + ATP + H2O = 2-formamido-N(1)-(5-O-phospho-beta-D-ribosyl)acetamidine + L-glutamate + ADP + phosphate + H(+) [RHEA:17129]
Step 2 of 2: phosphoribosylformylglycinamidine cyclo-ligase (EC 6.3.3.1). Genes: BBO_01863 (A0A162JWX4)
  2-formamido-N(1)-(5-O-phospho-beta-D-ribosyl)acetamidine + ATP = 5-amino-1-(5-phospho-beta-D-ribosyl)imidazole + ADP + phosphate + H(+) [RHEA:23032]
Step 2 of 2: phosphoribosylformylglycinamidine cyclo-ligase (EC 6.3.3.1); phosphoribosylamine--glycine ligase (EC 6.3.4.13). Genes: BBO_03186 (A0A167GHD0)
  2-formamido-N(1)-(5-O-phospho-beta-D-ribosyl)acetamidine + ATP = 5-amino-1-(5-phospho-beta-D-ribosyl)imidazole + ADP + phosphate + H(+) [RHEA:23032]
  5-phospho-beta-D-ribosylamine + glycine + ATP = N(1)-(5-phospho-beta-D-ribosyl)glycinamide + ADP + phosphate + H(+) [RHEA:17453]

Sub-pathway: 5-amino-1-(5-phospho-D-ribosyl)imidazole-4-carboxylate from 5-amino-1-(5-phospho-D-ribosyl)imidazole (carboxylase route)
Step 1 of 1: phosphoribosylaminoimidazole carboxylase (EC 4.1.1.21). Genes: BBO_06178 (A0A167BJY5)
  5-amino-1-(5-phospho-D-ribosyl)imidazole-4-carboxylate + H(+) = 5-amino-1-(5-phospho-beta-D-ribosyl)imidazole + CO2 [RHEA:10792]

Sub-pathway: 5-amino-1-(5-phospho-D-ribosyl)imidazole-4-carboxamide from 5-amino-1-(5-phospho-D-ribosyl)imidazole-4-carboxylate
Step 2 of 2: adenylosuccinate lyase (EC 4.3.2.2). Genes: BBO_03309 (A0A167GKL8)
  (2S)-2-[5-amino-1-(5-phospho-beta-D-ribosyl)imidazole-4-carboxamido]succinate = 5-amino-1-(5-phospho-beta-D-ribosyl)imidazole-4-carboxamide + fumarate [RHEA:23920]
  N(6)-(1,2-dicarboxyethyl)-AMP = fumarate + AMP [RHEA:16853]

Sub-pathway: IMP from 5-formamido-1-(5-phospho-D-ribosyl)imidazole-4-carboxamide
Step 1 of 1: IMP cyclohydrolase (EC 3.5.4.10); phosphoribosylaminoimidazolecarboxamide formyltransferase (EC 2.1.2.3). Genes: BBO_03549 (A0A162JL92)
  IMP + H2O = 5-formamido-1-(5-phospho-D-ribosyl)imidazole-4-carboxamide [RHEA:18445]
  (6R)-10-formyltetrahydrofolate + 5-amino-1-(5-phospho-beta-D-ribosyl)imidazole-4-carboxamide = 5-formamido-1-(5-phospho-D-ribosyl)imidazole-4-carboxamide + (6S)-5,6,7,8-tetrahydrofolate [RHEA:22192]

Sub-pathway: N(1)-(5-phospho-D-ribosyl)glycinamide from 5-phospho-alpha-D-ribose 1-diphosphate
Step 1 of 2: amidophosphoribosyltransferase (EC 2.4.2.14). Genes: BBO_04232 (A0A167EG67)
  5-phospho-beta-D-ribosylamine + L-glutamate + diphosphate = 5-phospho-alpha-D-ribose 1-diphosphate + L-glutamine + H2O [RHEA:14905]

Not placed at a step:
Other members. Genes: BBO_06523 (A0A167B1J1)
